EMBL GEMs Corynebacterium pilosum DSM 20521: 4 hydroxyphenylacetate catabolism
Organism: Corynebacterium pilosum DSM 20521
6 reactions and 1 gene.
The model file names no subsystems; reactions are grouped by the subsystem or pathway that their identifiers have in BiGG, VMH, KEGG or MetaCyc, so a group may be only a fragment of its pathway.

- FADH2 + O2 + 4-Hydroxyphenylacetate => FAD + H2O + 3-4-Dihydroxyphenylacetate in the cytosol. 4 hydroxyphenylacetate 3 monooxygenase FADH2 (EC 1.14.14.9), no gene assigned.
- O2 + 3-4-Dihydroxyphenylacetate => H+ + 2-Hydroxy-5-carboxymethylmuconate-Semialdehyde in the cytosol. 3 4 dihydroxyphenylacetate 2 3 dioxygenase (EC 1.13.11.15), no gene assigned.
- 5-Carboxymethyl-2-hydroxymuconate => 5-Carboxy-2-oxohept-3-enedioate in the cytosol. 5 carboxymethyl 2 hydroxymuconate delta isomerase (EC 5.3.3.10), no gene assigned.
- H+ + 5-Carboxy-2-oxohept-3-enedioate => CO2 + 2-Hydroxyhepta-2-4-dienedioate in the cytosol. 5 carboxy 2 oxohept 3 enedioate decarboxylation, encoded by WP_018581351.1.
- H2O + 2-Hydroxyhepta-2-4-dienedioate => 4-Hydroxy-2-ketopimelate in the cytosol. 2hh24dd hydratase, no gene assigned.
- 4-Hydroxy-2-ketopimelate => Pyruvate + Succinic semialdehyde in the cytosol. 4h2kpi Lyase (EC 4.1.2.52), no gene assigned.